Pathway: Biosynthesis of unsaturated fatty acids - Citrobacter sedlakii
KEGG pathway csed01040
Organism: Citrobacter sedlakii (Prokaryotes > Bacteria > Enterobacteria > Citrobacter)
The steps and any description are KEGG's general ones. This genome's genes are matched to them by orthology.
Class: Metabolism > Lipid metabolism

Reactions
- Palmitoyl-CoA => Hexadecanoic acid. Palmitoyl-CoA + H2O <=> CoA + Hexadecanoic acid (R01274, EC 3.1.2.2, 3.1.2.20, 3.1.2.-). Catalysed by acyl-CoA thioesterase I: tesA (JY391_16175); acyl-CoA thioesterase II: tesB (JY391_16405); acyl-CoA thioesterase: yciA (JY391_10245).
